A KEGG organism pathway
Organism: Gymnodinialimonas sp. 57CJ19 (Prokaryotes > Bacteria > Alphaproteobacteria > Gymnodinialimonas)
Genes are placed on KEGG's reference pathway by orthology. The organism may not use every step.

Reactions:
* 1-Hydroxymethylnaphthalene => 1-Naphthaldehyde. 1-Hydroxymethylnaphthalene + NAD+ <=> 1-Naphthaldehyde + NADH + H+ (R06917, EC 1.1.1.1). Catalysed by S-(hydroxymethyl)glutathione dehydrogenase / alcohol dehydrogenase: AADW23_05955, AADW23_17190.
* (2-Naphthyl)methanol => 2-Naphthaldehyde. (2-Naphthyl)methanol + NAD+ <=> 2-Naphthaldehyde + NADH + H+ (R06927, EC 1.1.1.1). Catalysed by S-(hydroxymethyl)glutathione dehydrogenase / alcohol dehydrogenase: AADW23_05955, AADW23_17190.

This pathway is Naphthalene degradation - Gymnodinialimonas sp. 57CJ19.
KEGG pathway gyj00626
Class: Metabolism > Xenobiotics biodegradation and metabolism
